Organism: Carpinus fangiana
Source: MapMan bin assignment (PLAZA 5.0)

Genes assigned to this bin (2):
- Cfa003227
- Cfa027289

MapMan bin: Coenzyme metabolism > iron-sulfur cluster assembly machinery > mitochondrial ISC system > assembly phase > adrenodoxin oxidoreductase
Identifier: 7.11.2.1.6
Parent bin: Coenzyme metabolism > iron-sulfur cluster assembly machinery > mitochondrial ISC system > assembly phase
